Beta-alanine biosynthesis in Gossypium barbadense

Class: Amino-acid biosynthesis. Proteins placed by automatic annotation (unreviewed entries).

Other members. Genes: ES319_1Z158100v1 (A0A5J5NCU6), ES319_D09G189200v1 (A0A5J5Q7D4)
